A KEGG organism pathway
Organism: Persicobacter psychrovividus (Prokaryotes > Bacteria > Bacteroidota > Persicobacter)
Genes are placed on KEGG's reference pathway by orthology. The organism may not use every step.

Reaction sequence 1
Step 1: L-Glutamate => gamma-L-Glutamyl-L-cysteine. ATP + L-Glutamate + L-Cysteine <=> ADP + Orthophosphate + gamma-L-Glutamyl-L-cysteine (R00894, EC 6.3.2.2). Catalysed by glutamate---cysteine ligase: gshAB (PEPS_25490).
Step 2: gamma-L-Glutamyl-L-cysteine => Glutathione. ATP + gamma-L-Glutamyl-L-cysteine + Glycine <=> ADP + Orthophosphate + Glutathione (R00497, EC 6.3.2.3). Catalysed by glutamate---cysteine ligase / glutathione synthase: gshAB.

Further reactions
- Glutathione => Glutathione disulfide. Hydrogen peroxide + 2 Glutathione <=> Glutathione disulfide + 2 H2O (R00274, EC 1.11.1.9). Catalysed by glutathione peroxidase: bsaA (PEPS_06290), btuE (PEPS_27900).
- Cys-Gly => Glycine + L-Cysteine. Cys-Gly + H2O <=> L-Cysteine + Glycine (R00899, EC 3.4.11.2, 3.4.13.-). Catalysed by aminopeptidase N: PEPS_23740; dipeptidase D: pepD (PEPS_17140).
- R-S-Cysteinylglycine => S-Substituted L-cysteine + Glycine. R-S-Cysteinylglycine + H2O <=> S-Substituted L-cysteine + Glycine (R04951, EC 3.4.11.2, 3.4.13.-). Catalysed by aminopeptidase N: PEPS_23740; dipeptidase D: pepD.
- NADP+ => NADPH. Isocitrate + NADP+ <=> 2-Oxoglutarate + CO2 + NADPH + H+ (R00267, EC 1.1.1.42). Catalysed by isocitrate dehydrogenase: icd (PEPS_01020), leuB_1 (PEPS_02410).
- Putrescine => Spermidine. S-Adenosylmethioninamine + Putrescine <=> 5'-Methylthioadenosine + Spermidine (R01920, EC 2.5.1.16). Catalysed by spermidine synthase: speE2 (PEPS_13080).
- Cadaverine => Aminopropylcadaverine. S-Adenosylmethioninamine + Cadaverine <=> 5'-Methylthioadenosine + Aminopropylcadaverine (R08359, EC 2.5.1.16). Catalysed by spermidine synthase: speE2.

This pathway is Glutathione metabolism - Persicobacter psychrovividus.
KEGG pathway ppsv00480
Class: Metabolism > Metabolism of other amino acids
